# RNA polymerase - Shewanella halifaxensis
KEGG pathway shl03020
Organism: Shewanella halifaxensis (Prokaryotes > Bacteria > other Gammaproteobacteria > Shewanella)
Derived from the reference map by orthology, which does not show that the pathway is active here.
Class: Genetic Information Processing > Transcription

Genes:
Shal_4141: DNA-directed RNA polymerase, beta subunit [K03043; EC 2.7.7.6]
Shal_4140: DNA-directed RNA polymerase, beta' subunit [K03046; EC 2.7.7.6]
Shal_4110: DNA-directed RNA polymerase, alpha subunit [K03040; EC 2.7.7.6]
Shal_0391: DNA-directed RNA polymerase, omega subunit [K03060; EC 2.7.7.6]
